Organism: Zea mays
Source: MapMan bin assignment (PLAZA 5.0)

Genes assigned to this bin (3):
- LOC100281989 (60S ribosomal protein L35a-like)
- LOC100193672 (60S ribosomal protein L35a-like)
- LOC100282547 (60S ribosomal protein L35Ae-like)

MapMan bin: Protein biosynthesis > ribosome biogenesis > large ribosomal subunit (LSU) > LSU proteome > component RPL35a
Identifier: 17.1.2.1.36
Parent bin: Protein biosynthesis > ribosome biogenesis > large ribosomal subunit (LSU) > LSU proteome
